Steroid degradation in Burkholderia thailandensis (strain E264 / ATCC 700388 / DSM 13276 / CIP 106301)
Subsystem of Path2Models BMID000000141841, a genome-scale metabolic model of Burkholderia thailandensis (strain E264 / ATCC 700388 / DSM 13276 / CIP 106301). It holds 8 reactions and 3 genes.
The model assigns no subsystems; reactions are grouped by the KEGG pathway of their KEGG reaction, so a group may be only a fragment of its pathway. Arrows are two-way because the pipeline did not curate directions.

1. 4,5:9,10-diseco-3-hydroxy-5,9,17-trioxoandrosta-1(10),2-diene-4-oate hydrolase ( (2Z,4Z)-2-hydroxyhexa-2,4-dienoate-forming), EC 3.7.1.17
   H2O + 3-Hydroxy-5,9,17-trioxo-4,5:9,10-disecoandrosta-1(10),2-dien-4-oate ⇌ H(+) + 2-Hydroxy-cis-hex-2,4-dienoate + 9,17-dioxo-1,2,3,4,10,19-hexanorandrostan-5-oate  (intracellular)

2. 3,4-Dihydroxy-9,10-secoandrosta-1,3,5(10)-triene-9,17-dione:oxygen 4,5-oxidoreductase (decyclizing), EC 1.13.11.25
   H(+) + 3-Hydroxy-5,9,17-trioxo-4,5:9,10-disecoandrosta-1(10),2-dien-4-oate ⇌ 3,4-dihydroxy-9,10-secoandrosta-1,3,5(10)-triene-9,17-dione + dioxygen  (intracellular)

3. 3-hydroxy-9,10-secoandrosta-1,3,5(10)-triene-9,17-dione,FMNH2:oxygen oxidoreductase, EC 1.14.14.12
   H(+) + H2O + 3,4-dihydroxy-9,10-secoandrosta-1,3,5(10)-triene-9,17-dione + flavin mononucleotide ⇌ FMNH2 + dioxygen + 3-hydroxy-9,10-secoandrosta-1,3,5(10)-triene-9,17-dione  (intracellular)

4. R09885
   3-hydroxy-9,10-secoandrosta-1,3,5(10)-triene-9,17-dione ⇌ 9alpha-hydroxyandrosta-1,4-diene-3,17-dione  (intracellular)

5. androsta-1,4-diene-3,17-dione,NADH:oxygen oxidoreductase (9alpha-hydroxylating), EC 1.14.13.142
   H2O + 9alpha-hydroxyandrosta-1,4-diene-3,17-dione + NAD(+) ⇌ H(+) + NADH(2-) + androsta-1,4-diene-3,17-dione + dioxygen  (intracellular)
   Genes: MetaCyc_GJMY_3101_MONOMER

6. androstenedione:acceptor Delta1-oxidoreductase, EC 1.3.99.4
   androstenedione + an oxidized electron acceptor ⇌ AH2 + androsta-1,4-diene-3,17-dione  (intracellular)

7. cholest-4-en-3-one,NADH:oxygen oxidoreductase (26-hydroxylating), EC 1.14.13.141
   H2O + 3-oxocholest-4-en-26-ol + NAD(+) ⇌ H(+) + NADH(2-) + dioxygen + cholest-4-en-3-one  (intracellular)
   Genes: MetaCyc_GJMY_4068_MONOMER

8. Cholesterol:oxygen oxidoreductase, EC 1.1.3.6
   cholesterol + dioxygen ⇌ hydrogen peroxide + cholest-4-en-3-one  (intracellular)
   Genes: MetaCyc_GJMY_619_MONOMER

Genes: MetaCyc_GJMY_3101_MONOMER, MetaCyc_GJMY_4068_MONOMER, MetaCyc_GJMY_619_MONOMER